Organism: Cucumis sativus
Source: MapMan bin assignment (MapMan store resource 536)

Genes assigned to this bin (3):
- csav3_1g033650
- csav3_6g003760
- csav3_4g031980

MapMan bin: Protein biosynthesis > ribosome biogenesis > small ribosomal subunit (SSU) > SSU proteome > component uS8
Identifier: 17.1.3.1.11
Parent bin: Protein biosynthesis > ribosome biogenesis > small ribosomal subunit (SSU) > SSU proteome
